One subsystem of Gut microbiome atlas model msp_0820, a genome-scale metabolic model of unclassified Lachnoclostridium (metagenomic species pangenome msp_0820): 22 reactions.
The model file names no subsystems; reactions are grouped by the subsystem or pathway that their identifiers have in BiGG, VMH, KEGG or MetaCyc, so a group may be only a fragment of its pathway.

reaction | equation | compartment | EC | gene rule | PMID
L-Arginine iminohydrolase | H2O + L-Arginine -> NH3 + Citrulline | cytosol | 3.5.3.6 | - | -
L-Arginine carboxy-lyase | L-Arginine + H+ -> CO2 + Agmatine | cytosol | 4.1.1.19 | - | -
Creatinine amidohydrolase | H2O + Creatinine -> Creatine | cytosol | 3.5.2.10 | - | -
N2-Acetyl-L-ornithine:2-oxoglutarate aminotransferase | 2-Oxoglutarate + N-Acetylornithine <-> L-Glutamate + 2-Acetamido-5-oxopentanoate | cytosol | 2.6.1.11 | - | -
ATP:L-glutamate 5-phosphotransferase | ATP + L-Glutamate + H+ <-> ADP + L-Glutamyl 5-phosphate | cytosol | 2.7.2.11 | - | -
L-Glutamate-5-semialdehyde:NADP+ 5-oxidoreductase (phosphorylationg) | NADP + Phosphate + L-Glutamate5-semialdehyde <-> NADPH + L-Glutamyl 5-phosphate | cytosol | 1.2.1.41 | - | -
Acetyl-CoA:L-glutamate N-acetyltransferase | Acetyl-CoA + L-Glutamate -> CoA + H+ + N-Acetyl-L-glutamate | cytosol | 2.3.1.1 | - | -
N2-Acetyl-L-ornithine:L-glutamate N-acetyltransferase | L-Glutamate + N-Acetylornithine <-> Ornithine + N-Acetyl-L-glutamate | cytosol | 2.3.1.35 | - | -
L-Ornithine carboxy-lyase | Ornithine + H+ -> CO2 + Putrescine | cytosol | 4.1.1.17 | - | -
putrescine:2-oxoglutarate aminotransferase | 2-Oxoglutarate + Putrescine <-> L-Glutamate + 4-Aminobutanal | cytosol | 2.6.1.29, 2.6.1.82 | - | -
4-Aminobutyraldehyde:NAD+ oxidoreductase | H2O + NADP + 4-Aminobutanal -> NADPH + 2 H+ + GABA | cytosol | 1.2.1.3 | - | -
4-aminobutanal:NAD+ 1-oxidoreductase | H2O + NAD + 4-Aminobutanal -> NADH + 2 H+ + GABA | cytosol | 1.2.1.19, 1.2.1.3 | - | -
L-Ornithine ammonia-lyase(cyclizing) | Ornithine -> NH3 + H+ + L-Proline | cytosol | 4.3.1.12 | - | -
L-Proline:NAD+ 5-oxidoreductase | NAD + L-Proline <-> NADH + H+ + 1-Pyrroline-5-carboxylate | cytosol | 1.5.1.2 | - | -
L-Proline:NADP+ 5-oxidoreductase | NADP + L-Proline <-> NADPH + H+ + 1-Pyrroline-5-carboxylate | cytosol | 1.5.1.2 | - | -
Carbamoyl-phosphate:L-ornithine carbamoyltransferase | Ornithine + Carbamoylphosphate -> Phosphate + 2 H+ + Citrulline | cytosol | 2.1.3.3 | - | -
ATP:N-acetyl-L-glutamate 5-phosphotransferase | ATP + H+ + N-Acetyl-L-glutamate <-> ADP + n-acetylglutamyl-phosphate | cytosol | 2.7.2.8 | - | -
N-Acetyl-L-glutamate-5-semialdehyde:NADP+ 5-oxidoreductase | NADP + Phosphate + 2-Acetamido-5-oxopentanoate <-> NADPH + n-acetylglutamyl-phosphate | cytosol | 1.2.1.38 | - | -
4-Guanidinobutanamide amidohydrolase | H2O + 4-Guanidinobutanamide -> NH3 + 4-Guanidinobutanoate | cytosol | 3.5.1.4 | - | -
trans-4-Hydroxy-L-proline:NAD+ 5-oxidoreductase | NAD + trans-4-Hydroxy-L-proline <-> NADH + H+ + 3-Hydroxy-L-1-pyrroline-5-carboxylate | cytosol | 1.5.1.2, 1.5.1.12 | - | -
trans-4-Hydroxy-L-proline:NADP+ 5-oxidoreductase | NADP + trans-4-Hydroxy-L-proline <-> NADPH + H+ + 3-Hydroxy-L-1-pyrroline-5-carboxylate | cytosol | 1.5.1.2, 1.5.1.12 | - | -
N4-Acetylaminobutanal:NAD+ oxidoreductase | H2O + NAD + N4-Acetylaminobutanal -> NADH + 2 H+ + 4-Acetamidobutanoate | cytosol | 1.2.1.3 | - | -

Subsystem: Arginine and proline metabolism